L-methionine biosynthesis via de novo pathway in Kosakonia cowanii JCM 10956 = DSM 18146

Class: Amino-acid biosynthesis. Proteins placed by automatic annotation (unreviewed entries).

Sub-pathway: L-homoserine from L-aspartate
Step 1 of 3: aspartate kinase (EC 2.7.2.4). Genes: BWI95_04145 (A0A807LDJ0)
  L-aspartate + ATP = 4-phospho-L-aspartate + ADP [RHEA:23776]
Step 1 of 3: aspartate kinase (EC 2.7.2.4); homoserine dehydrogenase (EC 1.1.1.3). Genes: BWI95_02200 (A0A807L9S7), metL (BWI95_00945, A0A807LBT6)
  L-aspartate + ATP = 4-phospho-L-aspartate + ADP [RHEA:23776]
  L-homoserine + NAD(+) = L-aspartate 4-semialdehyde + NADH + H(+) [RHEA:15757]
  L-homoserine + NADP(+) = L-aspartate 4-semialdehyde + NADPH + H(+) [RHEA:15761]
Step 2 of 3: aspartate-semialdehyde dehydrogenase (EC 1.2.1.11). Genes: asd (BWI95_03790, A0A807L990)
  L-aspartate 4-semialdehyde + phosphate + NADP(+) = 4-phospho-L-aspartate + NADPH + H(+) [RHEA:24284]

Sub-pathway: L-methionine from L-homocysteine (MetE route)
Step 1 of 1: 5-methyltetrahydropteroyltriglutamate--homocysteine S-methyltransferase (EC 2.1.1.14). Genes: metE (BWI95_22690, A0A830ZAP6)
  5-methyltetrahydropteroyltri-L-glutamate + L-homocysteine = tetrahydropteroyltri-L-glutamate + L-methionine [RHEA:21196]

Sub-pathway: L-methionine from L-homocysteine (MetH route)
Step 1 of 1: methionine synthase (EC 2.1.1.13). Genes: BWI95_04220 (A0A807LDG8)
  (6S)-5-methyl-5,6,7,8-tetrahydrofolate + L-homocysteine = (6S)-5,6,7,8-tetrahydrofolate + L-methionine [RHEA:11172]

Sub-pathway: O-succinyl-L-homoserine from L-homoserine
Step 1 of 1: homoserine O-succinyltransferase (EC 2.3.1.46). Genes: metAS (BWI95_04250, A0A807LAR5)
  L-homoserine + succinyl-CoA = O-succinyl-L-homoserine + CoA [RHEA:22008]
